# Steroid degradation - Chitinirhabdus sediminis
KEGG pathway cses00984
Organism: Chitinirhabdus sediminis (Prokaryotes > Bacteria > Betaproteobacteria > Chitinirhabdus)
The steps and any description are KEGG's general ones. This genome's genes are matched to them by orthology.
Only part of this genome's gene assignments is listed here.
Class: Metabolism > Xenobiotics biodegradation and metabolism

[Reactions]
- 3-[(3aS,4S,5R,7aS)-5-Hydroxy-7a-methyl-1-oxooctahydro-1H-inden-4-yl]-3-oxopropanoyl-CoA => Acetyl-CoA + (3aS,4S,5R,7aS)-5-Hydroxy-7a-methyl-1-oxooctahydro-1H-indene-4-carboxyl-CoA. 3-[(3aS,4S,5R,7aS)-5-Hydroxy-7a-methyl-1-oxooctahydro-1H-inden-4-yl]-3-oxopropanoyl-CoA + CoA <=> (3aS,4S,5R,7aS)-5-Hydroxy-7a-methyl-1-oxooctahydro-1H-indene-4-carboxyl-CoA + Acetyl-CoA (R13479, EC 2.3.1.16). Catalysed by acetyl-CoA acyltransferase: ACTSKR_09995.
- 9-Carboxy-6-methyl-3,7-dioxononanoyl-CoA => Acetyl-CoA + 7-Carboxy-4-methyl-5-oxoheptanoyl-CoA. 9-Carboxy-6-methyl-3,7-dioxononanoyl-CoA + CoA <=> 7-Carboxy-4-methyl-5-oxoheptanoyl-CoA + Acetyl-CoA (R13483, EC 2.3.1.16). Catalysed by acetyl-CoA acyltransferase: ACTSKR_09995.
- 3,24-Dioxocholest-4-en-26-oyl-CoA => Propanoyl-CoA + 3-Oxochol-4-en-24-oyl-CoA. 3,24-Dioxocholest-4-en-26-oyl-CoA + CoA <=> 3-Oxochol-4-en-24-oyl-CoA + Propanoyl-CoA (R13467, EC 2.3.1.16). Catalysed by acetyl-CoA acyltransferase: ACTSKR_09995.
- 3,22-Dioxochol-4-en-24-oyl-CoA => Acetyl-CoA + 3-Oxopregnene-20-carboxyl-CoA. 3,22-Dioxochol-4-en-24-oyl-CoA + CoA <=> 3-Oxopregnene-20-carboxyl-CoA + Acetyl-CoA (R13471, EC 2.3.1.16). Catalysed by acetyl-CoA acyltransferase: ACTSKR_09995.
